Ethylene biosynthesis and signaling

Organism: Cannabis sativa
Source: Plant Reactome R-CSC-5225808

Inferred computationally, by protein orthology, from the curated rice pathway; names of forms and residue numbers follow that pathway's proteins.

Parent pathway: Hormone signaling, transport, and metabolism
Contains the pathways:
- Ethylene biosynthesis from methionine
- Ethylene mediated signaling

Participating genes (sub-pathways included) (10): LOC115695812, LOC115699412, LOC115711364, LOC115721785, evm.TU.02.1075, evm.TU.02.2359, evm.TU.02.2819, evm.TU.02.92, evm.TU.02.93, evm.TU.04.1579